Ubiquinone and other terpenoid-quinone biosynthesis - Ensifer sp. PDNC004
KEGG pathway enp00130
Organism: Ensifer sp. PDNC004 (Prokaryotes > Bacteria > Alphaproteobacteria > Ensifer)
Projected from a reference pathway through KEGG orthologs, so not all of it need apply to this organism.
Class: Metabolism > Metabolism of cofactors and vitamins

## Ubiquinone biosynthesis, O2-independent, prokaryotes, chorismate (+ polyprenyl-PP) => ubiquinol (module M00989, partly present)
Step 1: Chorismate <=> 4-Hydroxybenzoate. Reaction R01302. No gene is listed for this step.
Step 2: 4-Hydroxybenzoate + all-trans-Polyprenyl diphosphate => 4-Hydroxy-3-polyprenylbenzoate. all-trans-Polyprenyl diphosphate + 4-Hydroxybenzoate <=> 4-Hydroxy-3-polyprenylbenzoate + Diphosphate (R05000, EC 2.5.1.39). Catalysed by 4-hydroxybenzoate polyprenyltransferase: JVX98_09520, JVX98_17995.
Step 3: 4-Hydroxy-3-polyprenylbenzoate => 2-Polyprenylphenol. 2-Polyprenylphenol + CO2 <=> 4-Hydroxy-3-polyprenylbenzoate (R04985, EC 4.1.1.98). Catalysed by 4-hydroxy-3-polyprenylbenzoate decarboxylase: JVX98_00330; flavin prenyltransferase: JVX98_00335, JVX98_28930.
Step 4: 2-Polyprenylphenol => 2-Polyprenyl-6-hydroxyphenol. 2-Polyprenylphenol + Prephenate + Acceptor <=> 2-Polyprenyl-6-hydroxyphenol + Phenylpyruvate + CO2 + Reduced acceptor (R13439, EC 1.97.1.15). Catalysed by 2-(all-trans-polyprenyl)phenol 6-hydroxylase (prephenate) UbiU: JVX98_00320; 2-(all-trans-polyprenyl)phenol 6-hydroxylase (prephenate) UbiV: JVX98_00315.
Step 5: 2-Polyprenyl-6-hydroxyphenol => 2-Polyprenyl-6-methoxyphenol. 2-Polyprenyl-6-hydroxyphenol + S-Adenosyl-L-methionine <=> 2-Polyprenyl-6-methoxyphenol + S-Adenosyl-L-homocysteine (R08769, EC 2.1.1.222). Catalysed by 2-polyprenyl-6-hydroxyphenyl methylase / 3-demethylubiquinone-9 3-methyltransferase: ubiG (JVX98_26135).
Step 6: 2-Polyprenyl-6-methoxyphenol => 2-Methoxy-6-all-trans-polyprenyl-1,4-benzoquinol. 2-Polyprenyl-6-methoxyphenol + Prephenate + Acceptor <=> 2-Methoxy-6-all-trans-polyprenyl-1,4-benzoquinol + Phenylpyruvate + CO2 + Reduced acceptor (R13440, EC 1.97.1.15). Catalysed by 2-(all-trans-polyprenyl)phenol 6-hydroxylase (prephenate) UbiU: JVX98_00320; 2-(all-trans-polyprenyl)phenol 6-hydroxylase (prephenate) UbiV: JVX98_00315.
Step 7: 2-Methoxy-6-all-trans-polyprenyl-1,4-benzoquinol => 5-Methoxy-2-methyl-3-(all-trans-polyprenyl)benzene-1,4-diol. S-Adenosyl-L-methionine + 2-Methoxy-6-all-trans-polyprenyl-1,4-benzoquinol <=> S-Adenosyl-L-homocysteine + 5-Methoxy-2-methyl-3-(all-trans-polyprenyl)benzene-1,4-diol (R09737, EC 2.1.1.201). Catalysed by demethylmenaquinone methyltransferase / 2-methoxy-6-polyprenyl-1,4-benzoquinol methylase: ubiE (JVX98_20585).
Step 8: 5-Methoxy-2-methyl-3-(all-trans-polyprenyl)benzene-1,4-diol => 3-Demethylubiquinol. 5-Methoxy-2-methyl-3-(all-trans-polyprenyl)benzene-1,4-diol + Prephenate + Acceptor <=> 3-Demethylubiquinol + Phenylpyruvate + CO2 + Reduced acceptor (R13441, EC 1.97.1.15). Catalysed by 2-(all-trans-polyprenyl)phenol 6-hydroxylase (prephenate) UbiU: JVX98_00320; 2-(all-trans-polyprenyl)phenol 6-hydroxylase (prephenate) UbiV: JVX98_00315.
Step 9: 3-Demethylubiquinol => Ubiquinol. S-Adenosyl-L-methionine + 3-Demethylubiquinol <=> S-Adenosyl-L-homocysteine + Ubiquinol (R12657, EC 2.1.1.64). Catalysed by 2-polyprenyl-6-hydroxyphenyl methylase / 3-demethylubiquinone-9 3-methyltransferase: ubiG.

## Ubiquinone biosynthesis, prokaryotes, chorismate (+ polyprenyl-PP) => ubiquinol (module M00117, partly present)
Step 1: Chorismate <=> 4-Hydroxybenzoate. Reaction R01302. No gene is listed for this step.
Step 2: 4-Hydroxybenzoate + all-trans-Polyprenyl diphosphate => 4-Hydroxy-3-polyprenylbenzoate. Reaction R05000 (JVX98_09520, JVX98_17995), as in step 2 of module M00989.
Step 3: 4-Hydroxy-3-polyprenylbenzoate => 2-Polyprenylphenol. Reaction R04985 (JVX98_00330, JVX98_00335, JVX98_28930), as in step 3 of module M00989.
Step 4: 2-Polyprenylphenol => 2-Polyprenyl-6-hydroxyphenol. Reaction R08768. No gene is listed for this step.
Step 5: 2-Polyprenyl-6-hydroxyphenol => 2-Polyprenyl-6-methoxyphenol. Reaction R08769 (ubiG), as in step 5 of module M00989.
Step 6: 2-Polyprenyl-6-methoxyphenol => 2-Methoxy-6-all-trans-polyprenyl-1,4-benzoquinol. 2-Polyprenyl-6-methoxyphenol + Oxygen <=> 2-Methoxy-6-all-trans-polyprenyl-1,4-benzoquinol + H2O (R12658, EC 1.14.13.-). Catalysed by 2-octaprenyl-6-methoxyphenol hydroxylase: JVX98_13760, JVX98_23285.
Step 7: 2-Methoxy-6-all-trans-polyprenyl-1,4-benzoquinol => 5-Methoxy-2-methyl-3-(all-trans-polyprenyl)benzene-1,4-diol. Reaction R09737 (ubiE), as in step 7 of module M00989.
Step 8: 5-Methoxy-2-methyl-3-(all-trans-polyprenyl)benzene-1,4-diol => 3-Demethylubiquinol. 5-Methoxy-2-methyl-3-(all-trans-polyprenyl)benzene-1,4-diol + Reduced acceptor + Oxygen <=> 3-Demethylubiquinol + Acceptor + H2O (R12067, EC 1.14.99.60). Catalysed by 3-demethoxyubiquinol 3-hydroxylase: JVX98_12020.
Step 9: 3-Demethylubiquinol => Ubiquinol. Reaction R12657 (ubiG), as in step 9 of module M00989.

## Further reactions
Demethylmenaquinol => Menaquinol. Demethylmenaquinol + S-Adenosyl-L-methionine <=> Menaquinol + S-Adenosyl-L-homocysteine (R09736, EC 2.1.1.163). Catalysed by demethylmenaquinone methyltransferase / 2-methoxy-6-polyprenyl-1,4-benzoquinol methylase: ubiE.
Phylloquinone => Phylloquinol. Phylloquinone + NADH + H+ <=> Phylloquinol + NAD+ (R03816, EC 1.6.5.2). Catalysed by NAD(P)H dehydrogenase (quinone): JVX98_01955; NAD(P)H dehydrogenase (quinone): wrbA (JVX98_13600), wrbA (JVX98_17275); NAD(P)H dehydrogenase (quinone): JVX98_09260.
Links 2-Polyprenyl-3-methyl-6-methoxy-1,4-benzoquinone and 2-Polyprenyl-3-methyl-5-hydroxy-6-methoxy-1,4-benzoquinone. 2-Polyprenyl-3-methyl-6-methoxy-1,4-benzoquinone + Reduced acceptor + Oxygen <=> 2-Polyprenyl-3-methyl-5-hydroxy-6-methoxy-1,4-benzoquinone + Acceptor + H2O (R08775, EC 1.14.13.-). Catalysed by 3-demethoxyubiquinol 3-hydroxylase: JVX98_12020.
Menaquinone => Menaquinol. Menaquinone + H+ + NADH <=> Menaquinol + NAD+ (R02964, EC 1.6.5.2). Catalysed by NAD(P)H dehydrogenase (quinone): JVX98_01955; NAD(P)H dehydrogenase (quinone): wrbA; NAD(P)H dehydrogenase (quinone): JVX98_09260.
3-(4-Hydroxyphenyl)pyruvate => Homogentisate. 3-(4-Hydroxyphenyl)pyruvate + Oxygen <=> Homogentisate + CO2 (R02521, EC 1.13.11.27). Catalysed by 4-hydroxyphenylpyruvate dioxygenase: hppD (JVX98_24370).
4-Hydroxybenzoyl-CoA => 4-Hydroxybenzoate. 4-Hydroxybenzoyl-CoA + H2O <=> 4-Hydroxybenzoate + CoA (R01301, EC 3.1.2.23). Catalysed by 4-hydroxybenzoyl-CoA thioesterase: JVX98_29785.
2-Polyprenyl-6-methoxyphenol + Oxygen <=> 2-Polyprenyl-6-methoxy-1,4-benzoquinone + H2O (R08773, EC 1.14.13.-). Catalysed by 2-octaprenyl-6-methoxyphenol hydroxylase: JVX98_13760, JVX98_23285.
2-Polyprenyl-6-methoxy-1,4-benzoquinone + S-Adenosyl-L-methionine <=> 2-Polyprenyl-3-methyl-6-methoxy-1,4-benzoquinone + S-Adenosyl-L-homocysteine (R08774). Catalysed by demethylmenaquinone methyltransferase / 2-methoxy-6-polyprenyl-1,4-benzoquinol methylase: ubiE.

## Other genes on the map
JVX98_00325: SCP2 sterol-binding domain-containing protein [K24843]
